Pathway: prostacyclin biosynthetic pathway
Species: Canis lupus familiaris
Database: Rat Genome Database Pathway Ontology annotations
Description: Those metabolic reactions involved in the biosynthesis of prostacyclin, also known as prostaglandin I2. Prostacyclin and thromboxane play essential roles in cardiovascular system homeostasis.
Identifier: PW:0001534
Parent terms: is a prostacyclin metabolic pathway; is a prostanoid biosynthetic pathway
Evidence codes: ISO sequence orthology

Genes annotated directly (1):
- PTGIS (prostaglandin I2 synthase): ISO PMID:10073980; ISO PMID:22679221
